A KEGG organism pathway
Organism: Macrobrachium nipponense (oriental river prawn) (Eukaryotes > Animals > other Arthropods > Crustaceans)
Derived from the reference map by orthology, which does not show that the pathway is active here.

[Reaction sequence 1]
1) D-Galactose <=> alpha-D-Galactose (R10619, EC 5.1.3.3). Catalysed by aldose 1-epimerase: 135208025.
2) alpha-D-Galactose => alpha-D-Galactose 1-phosphate. ATP + alpha-D-Galactose <=> ADP + alpha-D-Galactose 1-phosphate (R01092, EC 2.7.1.6). Catalysed by galactokinase: 135201621.
3) alpha-D-Galactose 1-phosphate + UDP-glucose <=> UDP-alpha-D-galactose + D-Glucose 1-phosphate. UDP-glucose + alpha-D-Galactose 1-phosphate <=> D-Glucose 1-phosphate + UDP-alpha-D-galactose (R00955, EC 2.7.7.12). Catalysed by UDPglucose--hexose-1-phosphate uridylyltransferase: Galt (135200962).
4) UDP-alpha-D-galactose <=> UDP-glucose. UDP-glucose <=> UDP-alpha-D-galactose (R00291, EC 5.1.3.2). Catalysed by UDP-glucose 4-epimerase: Gale (135215431), 135216763, 135204198.

[Further reactions]
  D-Galactose <=> Galactitol. D-Galactose + NADH + H+ <=> Galactitol + NAD+ (R01093, EC 1.1.1.21). Catalysed by aldehyde reductase: 135197723.
  D-Tagatose 6-phosphate <=> D-Tagatose 1,6-bisphosphate. D-Tagatose 6-phosphate + ATP <=> D-Tagatose 1,6-bisphosphate + ADP (R03236, EC 2.7.1.11). Catalysed by 6-phosphofructokinase 1: Pfk (135218461).
  D-Tagatose 6-phosphate <=> D-Tagatose 1,6-bisphosphate. CTP + D-Tagatose 6-phosphate <=> CDP + D-Tagatose 1,6-bisphosphate (R03237, EC 2.7.1.11). Catalysed by 6-phosphofructokinase 1: Pfk.
  D-Tagatose 6-phosphate <=> D-Tagatose 1,6-bisphosphate. UTP + D-Tagatose 6-phosphate <=> UDP + D-Tagatose 1,6-bisphosphate (R03238, EC 2.7.1.11). Catalysed by 6-phosphofructokinase 1: Pfk.
  D-Tagatose 6-phosphate <=> D-Tagatose 1,6-bisphosphate. ITP + D-Tagatose 6-phosphate <=> IDP + D-Tagatose 1,6-bisphosphate (R03239, EC 2.7.1.11). Catalysed by 6-phosphofructokinase 1: Pfk.
  D-Galactose <=> Galactitol. D-Galactose + NADPH + H+ <=> Galactitol + NADP+ (R01095, EC 1.1.1.21). Catalysed by aldehyde reductase: 135197723.
  Lactose => alpha-D-Glucose + D-Galactose. Lactose + H2O <=> alpha-D-Glucose + D-Galactose (R01678, EC 3.2.1.23). Catalysed by beta-galactosidase: 135213631, 135219328, 135205342.
  alpha-D-Glucose <=> alpha-D-Glucose 6-phosphate. ATP + alpha-D-Glucose <=> ADP + alpha-D-Glucose 6-phosphate (R01786, EC 2.7.1.1). Catalysed by hexokinase: 135226434, Hex-A (135212682).
  alpha-D-Glucose 6-phosphate <=> alpha-D-Glucose. alpha-D-Glucose 6-phosphate + H2O <=> alpha-D-Glucose + Orthophosphate (R01788, EC 3.1.3.9). Catalysed by glucose-6-phosphatase: 135205004, 135220588.
  Sucrose => D-Glucose + D-Fructose. Sucrose + H2O <=> D-Fructose + D-Glucose (R00801, EC 3.2.1.10, 3.2.1.20, 3.2.1.48). Catalysed by alpha-glucosidase: 135216330, 135205308, 135211124; sucrase-isomaltase: 135205203; lysosomal alpha-glucosidase: 135215170, 135216042.
  D-Glucose 1-phosphate <=> UDP-glucose. UTP + D-Glucose 1-phosphate <=> Diphosphate + UDP-glucose (R00289, EC 2.7.7.9). Catalysed by UTP--glucose-1-phosphate uridylyltransferase: 135221637, 135225189.
  D-Glucose 1-phosphate <=> alpha-D-Glucose 6-phosphate (R00959, EC 5.4.2.2). Catalysed by phosphoglucomutase: Pgm1 (135205313); phosphoglucomutase / phosphopentomutase: 135215636, 135215638.

Name of this pathway: Galactose metabolism - Macrobrachium nipponense (oriental river prawn)
KEGG pathway mnz00052
Class: Metabolism > Carbohydrate metabolism

[Modules complete in this genome]
  Galactose degradation, Leloir pathway, galactose => alpha-D-glucose-1P (M00632)
  UDP-Gal biosynthesis, Gal => UDP-Gal (M00554)
